1,6-anhydro-N-acetylmuramate degradation in Paracoccus alcaliphilus

Class: Amino-sugar metabolism. Proteins placed by automatic annotation (unreviewed entries).

Member: anhydro-N-acetylmuramic acid kinase (EC 2.7.1.170). Genes: anmK (SAMN04489859_1001179, A0A1H8E475)
  1,6-anhydro-N-acetyl-beta-muramate + ATP + H2O = N-acetyl-D-muramate 6-phosphate + ADP + H(+) [RHEA:24952]
